RNA biosynthesis > RNA polymerase II-dependent transcription > transcription termination > decapping nuclease (RAI1)
Galdieria sulphuraria, MapMan bin assignment (Mercator4 X4, Ensembl Plants 39)

Identifier: 15.3.8.2
Parent bin: RNA biosynthesis > RNA polymerase II-dependent transcription > transcription termination

Genes assigned to this bin (1):
- Gasu_28300 (glycine-rich protein)
